Galactose metabolism in Cardinalis cardinalis

Class: Carbohydrate metabolism. Proteins placed by automatic annotation (unreviewed entries).

Member: aldose 1-epimerase (EC 5.1.3.3). Genes: Galm (CARCAR_R12460, A0A7K5MM38)
  alpha-D-glucose = beta-D-glucose [RHEA:10264]
  alpha-D-galactose = beta-D-galactose [RHEA:28675]
Member: UDP-glucose--hexose-1-phosphate uridylyltransferase (EC 2.7.7.12). Genes: Galt (CARCAR_R01244, A0A7K5MI73)
  alpha-D-galactose 1-phosphate + UDP-alpha-D-glucose = alpha-D-glucose 1-phosphate + UDP-alpha-D-galactose [RHEA:13989]
Member: UDP-glucose 4-epimerase (EC 5.1.3.2); UDP-N-acetylglucosamine 4-epimerase (EC 5.1.3.7). Genes: Gale (CARCAR_R06463, A0A7K5MK34)
  UDP-alpha-D-glucose = UDP-alpha-D-galactose [RHEA:22168]
  UDP-N-acetyl-alpha-D-glucosamine = UDP-N-acetyl-alpha-D-galactosamine [RHEA:20517]
